Organism: Pygocentrus nattereri. Proteins placed by automatic annotation (unreviewed entries).

Sub-pathway: dUMP from dCTP (dUTP route)
Step 2 of 2: dUTP diphosphatase (EC 3.6.1.23). Genes: DUT (A0A3B4D7N8)
  dUTP + H2O = dUMP + diphosphate + H(+) [RHEA:10248]

Pathway: dUMP biosynthesis (pyrimidine metabolism) in Pygocentrus nattereri.
